One subsystem of Gut microbiome atlas model msp_0717, a genome-scale metabolic model of unclassified Ruminococcus (metagenomic species pangenome msp_0717): 9 reactions.
The model file names no subsystems; reactions are grouped by the subsystem or pathway that their identifiers have in BiGG, VMH, KEGG or MetaCyc, so a group may be only a fragment of its pathway.

reaction | equation | compartment | EC | gene rule | PMID
ATP:D-ribose 5-phosphotransferase | ATP + D-Ribose → ADP + ribose-5-phosphate | cytosol | 2.7.1.15 | - | -
ATP:D-ribose-5-phosphate pyrophosphotransferase | ATP + ribose-5-phosphate → AMP + PRPP | cytosol | 2.7.6.1 | - | -
D-Ribose-5-phosphate ketol-isomerase | ribose-5-phosphate ⇌ D-Ribulose5-phosphate | cytosol | 5.3.1.6 | - | -
D-Ribulose-5-phosphate 3-epimerase | D-Ribulose5-phosphate ⇌ D-Xylulose5-phosphate | cytosol | 5.1.3.1 | - | -
D-Ribose 1,5-phosphomutase | Ribose 1-phosphate ⇌ ribose-5-phosphate | cytosol | 5.4.2.2, 5.4.2.7 | - | -
Sedoheptulose-7-phosphate:D-glyceraldehyde-3-phosphate | Glyceraldehyde3-phosphate + Sedoheptulose7-phosphate → ribose-5-phosphate + D-Xylulose5-phosphate | cytosol | 2.2.1.1 | - | -
Deoxyribokinase | ADP + deoxyribose-5-phosphate ⇌ ATP + Thyminose | cytosol | 2.7.1.15 | - | -
glyceraldehyde ferredoxin oxidoreductase | H2O + D-Glyceraldehyde + Oxidizedferredoxin ⇌ H+ + Glycerate + Reducedferredoxin | cytosol | 1.2.7.5 | - | -
glycerate kinase | ATP + Glycerate → ADP + 2-Phospho-D-glycerate | cytosol | 2.7.1.31 | - | -

Subsystem: Pentose phosphate pathway